MapMan bin: Coenzyme metabolism > chlorophyll metabolism > chlorophyll biosynthesis > de novo phytyl-diphosphate biosynthesis
Species: Brassica rapa
Database: MapMan bin assignment (PLAZA 5.0)
Identifier: 7.13.1.8
Parent bin: Coenzyme metabolism > chlorophyll metabolism > chlorophyll biosynthesis
Child terms with annotated genes: Coenzyme metabolism > chlorophyll metabolism > chlorophyll biosynthesis > de novo phytyl-diphosphate biosynthesis > geranylgeranyl reductase (CHLP) (2)

Coenzyme metabolism > chlorophyll metabolism > chlorophyll biosynthesis > de novo phytyl-diphosphate biosynthesis > geranylgeranyl reductase (CHLP) (2):
- BraA02t06976Z
- BraA07t31571Z
